Pentose phosphate pathway in Lautropia mirabilis NCTC12852

Genome GCF_900637555.1 (Betaproteobacteria); 5 of 8 orthologous groups present.

- Rpe, Ribulose-5-phosphate 3-epimerase (COG0036; EC 5.1.3.1): EL249_RS00140 (WP_040532247.1, 226 aa)
- RpiA, Ribose 5-phosphate isomerase A (COG0120; EC 5.3.1.6): EL249_RS06635 (WP_005673565.1, 229 aa)
- RpiB, Ribose 5-phosphate isomerase B (COG0698; EC 5.3.1.6): EL249_RS05060 (WP_005673940.1, 152 aa)
- TktA, Transketolase (COG0021; EC 2.2.1.1): EL249_RS11970 (WP_040530426.1, 678 aa)
- TalB, Transaldolase (COG0176; EC 2.2.1.2): EL249_RS11305 (WP_126348223.1, 334 aa)
Not found in this genome: Zwf (COG0364), Pgl (COG0363), Gnd (COG0362)
